Fatty acid biosynthesis in Streptomyces pratensis ATCC 33331

Class: Lipid metabolism. Proteins placed by automatic annotation (unreviewed entries).

Member: beta-ketoacyl-[acyl-carrier-protein] synthase III (EC 2.3.1.180). Genes: fabH (Sfla_0849, A0A8D3WCW5), fabH (Sfla_4429, A0A8D3WIM1)
  malonyl-[ACP] + acetyl-CoA + H(+) = 3-oxobutanoyl-[ACP] + CO2 + CoA [RHEA:12080]
Member: 3-oxoacyl-[acyl-carrier-protein] reductase (EC 1.1.1.100). Genes: Sfla_5003 (A0A8D4BCR6)
  a (3R)-hydroxyacyl-[ACP] + NADP(+) = a 3-oxoacyl-[ACP] + NADPH + H(+) [RHEA:17397]
Member: beta-ketoacyl-[acyl-carrier-protein] synthase I (EC 2.3.1.41); beta-ketoacyl-[acyl-carrier-protein] synthase II (EC 2.3.1.179). Genes: Sfla_4427 (A0A8D4BCD0)
  a fatty acyl-[ACP] + malonyl-[ACP] + H(+) = a 3-oxoacyl-[ACP] + holo-[ACP] + CO2 [RHEA:22836]
  (9Z)-hexadecenoyl-[ACP] + malonyl-[ACP] + H(+) = 3-oxo-(11Z)-octadecenoyl-[ACP] + holo-[ACP] + CO2 [RHEA:55040]
Other members. Genes: acpP (Sfla_4428, A0A8D4BI52)
